EMBL GEMs Eubacterium ruminantium ATCC 17233: Tyrosine, Tryptophan, and Phenylalanine Metabolism
Organism: Eubacterium ruminantium ATCC 17233
23 reactions and 27 genes.
The model file names no subsystems; reactions are grouped by the subsystem or pathway that their identifiers have in BiGG, VMH, KEGG or MetaCyc, so a group may be only a fragment of its pathway.

1. 3-deoxy-D-arabino-heptulosonate 7-phosphate synthetase (DDPA), EC 2.5.1.54
   D-Erythrose 4-phosphate + H2O + Phosphoenolpyruvate => 2-Dehydro-3-deoxy-D-arabino-heptonate 7-phosphate + Phosphate  (cytosol)
   Genes: WP_078786651.1

2. 3-dehydroquinate synthase (DHQS), EC 4.2.3.4
   2-Dehydro-3-deoxy-D-arabino-heptonate 7-phosphate => 3-Dehydroquinate + Phosphate  (cytosol)
   Genes: WP_078786898.1

3. 3-dehydroquinate dehydratase, irreversible (DHQTi), EC 4.2.1.10
   3-Dehydroquinate => 3-Dehydroshikimate + H2O  (cytosol)
   Genes: WP_078787237.1

4. Shikimate dehydrogenase (SHK3Dr), EC 1.1.1.282
   3-Dehydroshikimate + H+ + NADPH <=> NADP+ + Shikimate  (cytosol)
   Genes: WP_078787976.1

5. Shikimate kinase (SHKK), EC 2.7.1.71
   ATP + Shikimate => ADP + H+ + Shikimate 5-phosphate  (cytosol)
   Genes: WP_078787975.1 or WP_078788185.1

6. 3-phosphoshikimate 1-carboxyvinyltransferase (PSCVT), EC 2.5.1.19
   Phosphoenolpyruvate + Shikimate 5-phosphate <=> 5-O-(1-Carboxyvinyl)-3-phosphoshikimate + Phosphate  (cytosol)
   Genes: WP_078787243.1

7. Chorismate synthase (CHORS), EC 4.2.3.5
   5-O-(1-Carboxyvinyl)-3-phosphoshikimate => Chorismate + Phosphate  (cytosol)
   Genes: WP_078786823.1

8. Anthranilate synthase (ANS), EC 4.1.3.27
   Chorismate + L-Glutamine => Anthranilate + L-Glutamate + H+ + Pyruvate  (cytosol)
   Genes: WP_078787155.1 or WP_078787156.1 or (WP_078787155.1 and WP_078787156.1)

9. Anthranilate phosphoribosyltransferase (ANPRT), EC 2.4.2.18
   Anthranilate + 5-Phospho-alpha-D-ribose 1-diphosphate => Diphosphate + N-(5-Phospho-D-ribosyl)anthranilate  (cytosol)
   Genes: WP_078786542.1 or WP_078787155.1 or WP_078787156.1 or WP_078787158.1

10. Phosphoribosylanthranilate isomerase (irreversible) (PRAIi), EC 5.3.1.24
   N-(5-Phospho-D-ribosyl)anthranilate => 1-(2-Carboxyphenylamino)-1-deoxy-D-ribulose 5-phosphate  (cytosol)
   Genes: WP_078787157.1

11. Indole-3-glycerol-phosphate synthase (IGPS), EC 4.1.1.48
   1-(2-Carboxyphenylamino)-1-deoxy-D-ribulose 5-phosphate + H+ => C'-(3-Indolyl)-glycerol 3-phosphate + CO2 + H2O  (cytosol)
   Genes: WP_078786545.1 or WP_078787177.1

12. Tryptophan synthase (indoleglycerol phosphate) (TRPS1), EC 4.2.1.20
   C'-(3-Indolyl)-glycerol 3-phosphate + L-Serine => Glyceraldehyde 3-phosphate + H2O + L-Tryptophan  (cytosol)
   Genes: (WP_078786540.1 and WP_078786548.1) or (WP_078786548.1 and WP_078787200.1)

13. Tryptophan synthase (indoleglycerol phosphate) (TRPS3), EC 4.2.1.20
   C'-(3-Indolyl)-glycerol 3-phosphate => Glyceraldehyde 3-phosphate + Indole  (cytosol)
   Genes: WP_078786548.1

14. Tryptophan synthase (indole) (TRPS2), EC 4.2.1.20
   Indole + L-Serine => H2O + L-Tryptophan  (cytosol)
   Genes: WP_078786540.1 or WP_078787200.1

15. Phenylalanine transaminase (PHETA1), EC 2.6.1.9
   2-Oxoglutarate + L-Phenylalanine <=> L-Glutamate + Phenylpyruvate  (cytosol)
   Genes: WP_078786089.1 or WP_078786134.1 or WP_078787572.1

16. Tyrosine transaminase (TYRTA), EC 2.6.1.1, 2.6.1.5, 2.6.1.57
   2-Oxoglutarate + L-Tyrosine <=> 3-(4-Hydroxyphenyl)pyruvate + L-Glutamate  (cytosol)
   Genes: WP_078786089.1 or WP_078786134.1

17. Indolepyruvate ferredoxin oxidoreductase (hydroxyphenylpyvurate) (IOR3b)
   3-(4-Hydroxyphenyl)pyruvate + CoA + Ferredoxin (oxidized form 4:2) <=> CO2 + H+ + 4 Hydroxyphenylacetyl CoA C29H42N7O18P3S + Ferredoxin (reduced form 4:2)  (cytosol)
   Genes: WP_078787792.1 and WP_078787844.1

18. Indolepyruvate ferredoxin oxidoreductase (phenylpyvurate) (IOR2b)
   CoA + Phenylpyruvate + Ferredoxin (oxidized form 4:2) <=> CO2 + H+ + Phenylacetyl-CoA + Ferredoxin (reduced form 4:2)  (cytosol)
   Genes: WP_078787792.1 and WP_078787844.1

19. Indolepyruvate ferredoxin oxidoreductase (IORb)
   CoA + Indolepyruvate + Ferredoxin (oxidized form 4:2) <=> CO2 + H+ + Ferredoxin (reduced form 4:2) + S-2-(indol-3-yl)acetyl-CoA  (cytosol)
   Genes: WP_078787792.1 and WP_078787844.1

20. Chorismate mutase (CHORM), EC 5.4.99.5
   Chorismate => Prephenate  (cytosol)
   Genes: WP_078786653.1 or WP_078787578.1

21. Prephenate dehydrogenase (PPND), EC 1.3.1.12
   NAD+ + Prephenate => 3-(4-Hydroxyphenyl)pyruvate + CO2 + NADH  (cytosol)
   Genes: WP_078787242.1 or WP_078787578.1

22. Prephenate dehydratase (PPNDH), EC 4.2.1.91
   H+ + Prephenate => CO2 + H2O + Phenylpyruvate  (cytosol)
   Genes: WP_078786653.1 or WP_078786929.1

23. Quinate dehydrogenase (QUINDH), EC 1.1.1.282
   NAD+ + Quinate <=> 3-Dehydroquinate + 2 H+ + NADH  (cytosol)
   Genes: WP_078787976.1

Genes: WP_078786542.1, WP_078787155.1, WP_078787156.1, WP_078787158.1, WP_078786653.1, WP_078787578.1, WP_078786823.1, WP_078786651.1, WP_078786898.1, WP_078787237.1, WP_078786545.1, WP_078787177.1, WP_078787792.1, WP_078787844.1, WP_078786089.1, WP_078786134.1, WP_078787572.1, WP_078787242.1, WP_078786929.1, WP_078787157.1, WP_078787243.1, WP_078787976.1, WP_078787975.1, WP_078788185.1, WP_078786540.1, WP_078786548.1, WP_078787200.1